A KEGG organism pathway
Organism: Trachypithecus francoisi (Francois's langur) (Eukaryotes > Animals > Mammals > Primates)
The steps and any description are KEGG's general ones. This genome's genes are matched to them by orthology.

Interactions and regulation (reference wiring, genes placed by orthology):
LAMA1/LAMA2 binds DAG1.
DAG1 binds DAG1.
DAG1 binds DMD and the complex of SGCD + SGCG/SGCZ + SGCB + SGCA/SGCE.
DMD binds ACTG1 group (ACTG1, ACTB, 117081956 [ACTB_G1], 117083152 [ACTB_G1], 117094375 [ACTB_G1]).
117069568 [IGH] group (117069568 [IGH], 117069583 [IGH], 117069585 [IGH], 117069725 [IGH], 117069765 [IGH], 117084140 [IGH]) activates ADRB1.
ADRB1 activates 117068997 [GNAS]/117069000 [GNAS].
117068997 [GNAS]/117069000 [GNAS] activates ADCY1 group (ADCY1, ADCY2, ADCY3, ADCY4, ADCY5, ADCY6, ADCY7, ADCY8, ADCY9).
ADCY1 group activates 3',5'-Cyclic AMP.
3',5'-Cyclic AMP activates PRKACA/PRKACB/PRKACG.
PRKACA/PRKACB/PRKACG activates CACNA1D group (CACNA1D, CACNA1F, CACNA1S, CACNB1, CACNB2, CACNB3, CACNB4, CACNA2D1, CACNA2D2, CACNA2D3, CACNA2D4, CACNG1, CACNG2, CACNG3, CACNG4, CACNG5, CACNG6, CACNG7, CACNG8, 117090701 [CACNA1C]) and RYR2 by phosphorylation.
PRKACA/PRKACB/PRKACG inhibits PLN by phosphorylation.
PLN inhibits ATP2A3/ATP2A1/ATP2A2.
The complex of ITGA1 group (ITGA1, ITGA2, ITGA2B, ITGA3, ITGA4, ITGA5, ITGA6, ITGA7, ITGA8, ITGA9, ITGA10, ITGA11, ITGAV) + ITGB1 group (ITGB1, ITGB3, ITGB4, ITGB5, ITGB6, ITGB7, ITGB8) binds ACTG1 group.
SSPN binds the complex of SGCD + SGCG/SGCZ + SGCB + SGCA/SGCE.
CAV3 binds NOS1.
NOS1 binds the complex of SNTA1 group (SNTA1, SNTB1, SNTB2, 117072852 [SNTB]) + DTNA + DMD.
TNNC1 binds TNNI3 and TNNT2.
TNNT2 binds TNNI3 and TPM1 group (TPM1, TPM2, TPM4, 117089706 [TPM3], 117090245 [TPM3], 117093642 [TPM3], 117063653 [TPM4]).
TNNI3 binds ACTC1.
ACTC1 binds TPM1 group and 117069960 [MYH6_7]/117069961 [MYH6_7].
117069960 [MYH6_7]/117069961 [MYH6_7] binds MYL3.
MYBPC3 binds 117069960 [MYH6_7]/117069961 [MYH6_7].

Genes:
TNF (117086926): tumor necrosis factor isoform X1 [K03156]
ADRB1 (117066654): beta-1 adrenergic receptor [K04141]
PRKACA (117074523): cAMP-dependent protein kinase catalytic subunit alpha isoform X1 [K04345; EC 2.7.11.11]
PRKACB (117092158): cAMP-dependent protein kinase catalytic subunit beta isoform X1 [K04345; EC 2.7.11.11]
PRKACG (117098498): cAMP-dependent protein kinase catalytic subunit gamma [K04345; EC 2.7.11.11]
117068997: neuroendocrine secretory protein 55 [K04632]
117069000: guanine nucleotide-binding protein G(s) subunit alpha isoform X1 [K04632]
117090701: voltage-dependent calcium channel L type alpha-1C [K04850]
CACNA1D (117083004): voltage-dependent L-type calcium channel subunit alpha-1D isoform X1 [K04851]
CACNA1F (117077518): LOW QUALITY PROTEIN: voltage-dependent L-type calcium channel subunit alpha-1F [K04853]
CACNA1S (117076828): voltage-dependent L-type calcium channel subunit alpha-1S isoform X1 [K04857]
CACNA2D1 (117072561): voltage-dependent calcium channel subunit alpha-2/delta-1 isoform X1 [K04858]
CACNA2D2 (117082068): voltage-dependent calcium channel subunit alpha-2/delta-2 isoform X1 [K04859]
CACNA2D3 (117083013): voltage-dependent calcium channel subunit alpha-2/delta-3 isoform X1 [K04860]
CACNA2D4 (117090711): voltage-dependent calcium channel subunit alpha-2/delta-4 [K04861]
CACNB1 (117067107): voltage-dependent L-type calcium channel subunit beta-1 isoform X1 [K04862]
CACNB2 (117082612): voltage-dependent L-type calcium channel subunit beta-2 isoform X1 [K04863]
CACNB3 (117090194): voltage-dependent L-type calcium channel subunit beta-3 isoform X1 [K04864]
CACNB4 (117095001): voltage-dependent L-type calcium channel subunit beta-4 isoform X1 [K04865]
CACNG1 (117066507): voltage-dependent calcium channel gamma-1 subunit [K04866]
CACNG2 (117095965): voltage-dependent calcium channel gamma-2 subunit [K04867]
CACNG3 (117087484): voltage-dependent calcium channel gamma-3 subunit [K04868]
CACNG4 (117067394): voltage-dependent calcium channel gamma-4 subunit [K04869]
CACNG5 (117067395): voltage-dependent calcium channel gamma-5 subunit [K04870]
CACNG6 (117091714): voltage-dependent calcium channel gamma-6 subunit isoform X1 [K04871]
CACNG7 (117091712): voltage-dependent calcium channel gamma-7 subunit isoform X1 [K04872]
CACNG8 (117091353): LOW QUALITY PROTEIN: voltage-dependent calcium channel gamma-8 subunit [K04873]
RYR2 (117076540): ryanodine receptor 2 isoform X1 [K04962]
IGF1 (117089531): insulin-like growth factor I isoform X1 [K05459]
LAMA1 (117064126): laminin subunit alpha-1 isoform X1 [K05637]
LAMA2 (117097545): laminin subunit alpha-2 isoform X1 [K05637]
ACTG1 (117066827): actin, cytoplasmic 2 [K05692]
ACTB (117072721): actin, cytoplasmic 1 [K05692]
117081956: actin, cytoplasmic 1-like [K05692]
117083152: actin [K05692]
117094375: LOW QUALITY PROTEIN: actin-like [K05692]
ITGB1 (117082160): integrin beta-1 isoform X1 [K05719]
SLC8A1 (117062417): sodium/calcium exchanger 1 isoform X1 [K05849]
SLC8A3 (117069383): sodium/calcium exchanger 3 isoform X1 [K05849]
SLC8A2 (117091475): sodium/calcium exchanger 2 isoform X1 [K05849]
PLN (117096992): cardiac phospholamban [K05852]
ATP2A3 (117067902): sarcoplasmic/endoplasmic reticulum calcium ATPase 3 isoform X1 [K05853; EC 7.2.2.10]
ATP2A1 (117087574): sarcoplasmic/endoplasmic reticulum calcium ATPase 1 isoform X1 [K05853; EC 7.2.2.10]
ATP2A2 (117089420): sarcoplasmic/endoplasmic reticulum calcium ATPase 2 isoform X1 [K05853; EC 7.2.2.10]
TNNC1 (117082828): troponin C, slow skeletal and cardiac muscles isoform X1 [K05865]
DAG1 (117081448): dystroglycan [K06265]
ITGA2B (117066881): integrin alpha-IIb isoform X1 [K06476]
ITGA1 (117065100): LOW QUALITY PROTEIN: integrin alpha-1 [K06480]
ITGA2 (117065104): integrin alpha-2 isoform X1 [K06481]
ITGA3 (117067204): integrin alpha-3 isoform X1 [K06482]
ITGA4 (117094777): integrin alpha-4 [K06483]
ITGA5 (117089991): integrin alpha-5 [K06484]
ITGA6 (117094852): integrin alpha-6 isoform X1 [K06485]
ITGAV (117094753): integrin alpha-V isoform X1 [K06487]
ITGB3 (117067460): integrin beta-3 isoform X1 [K06493]
ITGB4 (117066689): integrin beta-4 isoform X1 [K06525]
ITGA7 (117089974): integrin alpha-7 isoform X1 [K06583]
ITGA8 (117082194): integrin alpha-8 isoform X1 [K06584]
ITGA9 (117083878): integrin alpha-9 isoform X1 [K06585]
ITGA10 (117075463): integrin alpha-10 isoform X1 [K06586]
ITGA11 (117070448): integrin alpha-11 isoform X1 [K06587]
ITGB5 (117083385): integrin beta-5 [K06588]
ITGB6 (117094959): integrin beta-6 isoform X1 [K06589]
ITGB7 (117090048): integrin beta-7 isoform X1 [K06590]
ITGB8 (117072545): integrin beta-8 isoform X1 [K06591]
117069568: immunoglobulin heavy chain [K06856]
117069583: immunoglobulin heavy chain [K06856]
117069585: immunoglobulin heavy chain [K06856]
117069725: immunoglobulin heavy chain [K06856]
117069765: immunoglobulin heavy chain [K06856]
117084140: immunoglobulin heavy chain [K06856]
DES (117094482): desmin [K07610]
ADCY1 (117073333): adenylate cyclase type 1 isoform X1 [K08041; EC 4.6.1.1]
ADCY2 (117064735): adenylate cyclase type 2 isoform X1 [K08042; EC 4.6.1.1]
ADCY3 (117062665): adenylate cyclase type 3 isoform X1 [K08043; EC 4.6.1.1]
ADCY4 (117069900): adenylate cyclase type 4 isoform X1 [K08044; EC 4.6.1.1]
ADCY5 (117083400): adenylate cyclase type 5 [K08045; EC 4.6.1.1]
ADCY6 (117090196): adenylate cyclase type 6 [K08046; EC 4.6.1.1]
ADCY7 (117087765): adenylate cyclase type 7 isoform X1 [K08047; EC 4.6.1.1]
ADCY8 (117079299): LOW QUALITY PROTEIN: adenylate cyclase type 8 [K08048; EC 4.6.1.1]
ADCY9 (117097725): adenylate cyclase type 9 isoform X1 [K08049; EC 4.6.1.1]
117089706: tropomyosin 3 [K09290]
117090245: tropomyosin 3 [K09290]
117093642: tropomyosin 3 [K09290]
AGT (117074039): angiotensinogen [K09821]
DMD (117077816): LOW QUALITY PROTEIN: dystrophin [K10366]
TPM1 (117070552): tropomyosin alpha-1 chain isoform X1 [K10373]
TPM2 (117099008): LOW QUALITY PROTEIN: tropomyosin beta chain [K10374]
117063653: tropomyosin 4 [K10375]
TPM4 (117074867): tropomyosin alpha-4 chain isoform X1 [K10375]
TNNI3 (117091726): troponin I, cardiac muscle [K12044]
TNNT2 (117076822): troponin T, cardiac muscle isoform X1 [K12045]
ACTC1 (117070916): actin, alpha cardiac muscle 1 [K12314]
SGCD (117065568): delta-sarcoglycan isoform X1 [K12563]
SGCG (117098559): gamma-sarcoglycan isoform X1 [K12564]
SGCA (117067212): alpha-sarcoglycan isoform X1 [K12565]
SGCB (117085626): beta-sarcoglycan [K12566]
117094789: LOW QUALITY PROTEIN: titin-like [K12567; EC 2.7.11.1]
117094790: muscle M-line assembly protein unc-89-like [K12567; EC 2.7.11.1]
MYBPC3 (117080143): myosin-binding protein C, cardiac-type [K12568]
117066490: LOW QUALITY PROTEIN: emerin-like [K12569]
117072507: emerin-like [K12569]
EMD (117089215): emerin [K12569]
LMNA (117074277): lamin isoform X1 [K12641]
MYL3 (117080296): myosin light chain 3 [K12749]
CAV3 (117083193): caveolin-3 [K12959]
NOS1 (117089332): nitric oxide synthase, brain isoform X1 [K13240; EC 1.14.13.39]
TGFB1 (117075968): transforming growth factor beta-1 proprotein isoform X1 [K13375]
TGFB2 (117074794): transforming growth factor beta-2 proprotein isoform X1 [K13376]
TGFB3 (117069299): transforming growth factor beta-3 proprotein [K13377]
117069960: myosin heavy chain 6/7 [K17751]
117069961: myosin heavy chain 6/7 [K17751]
SSPN (117090370): sarcospan isoform X1 [K22194]
SNTA1 (117068652): alpha-1-syntrophin [K24063]
117072852: LOW QUALITY PROTEIN: beta-2-syntrophin-like [K24064]
SNTB1 (117079123): beta-1-syntrophin isoform X1 [K24064]
SNTB2 (117087968): beta-2-syntrophin [K24064]
DTNA (117063994): dystrobrevin alpha isoform X1 [K26998]
SGCE (117073710): epsilon-sarcoglycan isoform X1 [K27061]
SGCZ (117092403): zeta-sarcoglycan isoform X1 [K27062]

This pathway is Dilated cardiomyopathy - Trachypithecus francoisi (Francois's langur).
KEGG pathway tfn05414
Class: Human Diseases > Cardiovascular disease

Dilated cardiomyopathy (DCM) is a heart muscle disease characterised by dilation and impaired contraction of the left or both ventricles that results in progressive heart failure and sudden cardiac death from ventricular arrhythmia. Genetically inherited forms of DCM ("familial" DCM) have been identified in 25-35% of patients presenting with this disease, and the inherited gene defects are an important cause of "familial" DCM. The pathophysiology may be separated into two categories: defects in force generation and defects in force transmission. In cases where an underlying pathology cannot be identified, the patient is diagnosed with an "idiopathic" DCM. Current hypotheses regarding causes of "idiopathic" DCM focus on myocarditis induced by enterovirus and subsequent autoimmune myocardium impairments. Antibodies to the beta1-adrenergic receptor (beta1AR), which are detected in a substantial number of patients with "idiopathic" DCM, may increase the concentration of intracellular cAMP and intracellular Ca2+, a condition often leading to a transient hyper-performance of the heart followed by depressed heart function and heart failure.
